One subsystem of EMBL GEMs Pedobacter nyackensis DSM 19625, a genome-scale metabolic model of Pedobacter nyackensis DSM 19625: 43 reactions and 23 genes.
The model file names no subsystems; reactions are grouped by the subsystem or pathway that their identifiers have in BiGG, VMH, KEGG or MetaCyc, so a group may be only a fragment of its pathway.

- 3-Oxododecanoyl-CoA + CoA → Acetyl-CoA + Decanoyl-CoA (n-C10:0CoA) in the cytosol. Acetyl-CoA C-acyltransferase (decanoyl-CoA) (r) (EC 2.3.1.9), encoded by WP_084288984.1 or WP_084289244.1.
- 2 Acetyl-CoA ⇌ Acetoacetyl-CoA + CoA in the cytosol. Acetyl-CoA C-acetyltransferase (EC 2.3.1.9), encoded by WP_084288984.1 or WP_084289244.1.
- Acetoacetyl-CoA + H+ + NADH ⇌ (S)-3-Hydroxybutanoyl-CoA + NAD+ in the cytosol. 3-hydroxyacyl-CoA dehydrogenase (acetoacetyl-CoA) (EC 1.1.1.35), encoded by WP_084290190.1.
- (S)-3-Hydroxybutanoyl-CoA ⇌ Crotonoyl-CoA + H2O in the cytosol. 3-hydroxyacyl-CoA dehydratase (3-hydroxybutanoyl-CoA) (EC 4.2.1.55), encoded by WP_084288334.1 or WP_084288678.1.
- Butanoyl-CoA + FAD ⇌ Crotonoyl-CoA + FADH2 in the cytosol. Acyl-CoA dehydrogenase (butanoyl-CoA) (EC 1.3.99.3), encoded by WP_084288481.1.
- Acetoacetyl-CoA + CoA → 2 Acetyl-CoA in the cytosol. 3-ketoacyl-CoA thiolase (EC 2.3.1.9), encoded by WP_084289244.1.
- Acetyl-CoA + Butanoyl-CoA ⇌ 3-Oxohexanoyl-CoA + CoA in the cytosol. Acetyl-CoA C-acyltransferase (butanoyl-CoA) (r) (EC 2.3.1.9), encoded by WP_084288984.1 or WP_084289244.1.
- 3-Oxohexanoyl-CoA + H+ + NADH ⇌ (S)-3-Hydroxyhexanoyl-CoA + NAD+ in the cytosol. 3-hydroxyacyl-CoA dehydrogenase (3-oxohexanoyl-CoA) (EC 1.1.1.35), encoded by WP_084288983.1 or WP_084290190.1.
- (S)-3-Hydroxyhexanoyl-CoA ⇌ H2O + Trans-Hex-2-enoyl-CoA in the cytosol. 3-hydroxyacyl-CoA dehydratase (3-hydroxyhexanoyl-CoA) (EC 4.2.1.74), encoded by WP_084288334.1 or WP_084288678.1.
- FAD + Hexanoyl-CoA (n-C6:0CoA) ⇌ FADH2 + Trans-Hex-2-enoyl-CoA in the cytosol. Acyl-CoA dehydrogenase (hexanoyl-CoA) (EC 1.3.99.3), encoded by WP_084288481.1.
- Acetyl-CoA + Hexanoyl-CoA (n-C6:0CoA) ⇌ 3-Oxooctanoyl-CoA + CoA in the cytosol. Acetyl-CoA C-acyltransferase (hexanoyl-CoA) (r) (EC 2.3.1.9), encoded by WP_084288984.1 or WP_084289244.1.
- 3-Oxooctanoyl-CoA + H+ + NADH ⇌ (S)-3-Hydroxyoctanoyl-CoA + NAD+ in the cytosol. 3-hydroxyacyl-CoA dehydrogenase (3-oxooctanoyl-CoA) (EC 1.1.1.35), encoded by WP_084288983.1 or WP_084290190.1.
- (S)-3-Hydroxyoctanoyl-CoA ⇌ H2O + Trans-Oct-2-enoyl-CoA in the cytosol. 3-hydroxyacyl-CoA dehydratase (3-hydroxyoctanoyl-CoA) (EC 4.2.1.74), encoded by WP_084288334.1 or WP_084288678.1.
- FAD + Octanoyl-CoA (n-C8:0CoA) ⇌ FADH2 + Trans-Oct-2-enoyl-CoA in the cytosol. Acyl-CoA dehydrogenase (octanoyl-CoA) (EC 1.3.99.3), encoded by WP_084288481.1.
- Acetyl-CoA + Octanoyl-CoA (n-C8:0CoA) ⇌ 3-Oxodecanoyl-CoA + CoA in the cytosol. Acetyl-CoA C-acyltransferase (octanoyl-CoA) (r) (EC 2.3.1.9), encoded by WP_084288984.1 or WP_084289244.1.
- 3-Oxodecanoyl-CoA + H+ + NADH ⇌ (S)-3-Hydroxydecanoyl-CoA + NAD+ in the cytosol. 3-hydroxyacyl-CoA dehydrogenase (3-oxodecanoyl-CoA) (EC 1.1.1.35), encoded by WP_084288983.1 or WP_084290190.1.
- (S)-3-Hydroxydecanoyl-CoA ⇌ Trans-Dec-2-enoyl-CoA + H2O in the cytosol. 3-hydroxyacyl-CoA dehydratase (3-hydroxydecanoyl-CoA) (EC 4.2.1.74), encoded by WP_084288334.1 or WP_084288678.1.
- Decanoyl-CoA (n-C10:0CoA) + FAD ⇌ Trans-Dec-2-enoyl-CoA + FADH2 in the cytosol. Acyl-CoA dehydrogenase (decanoyl-CoA) (EC 1.3.99.3), encoded by WP_084288481.1.
- Acetyl-CoA + Dodecanoyl-CoA (n-C12:0CoA) ⇌ 3-Oxotetradecanoyl-CoA + CoA in the cytosol. Acetyl-CoA C-acyltransferase (dodecanoyl-CoA) (r) (EC 2.3.1.9), encoded by WP_084288984.1 or WP_084289244.1.
- 3-Oxotetradecanoyl-CoA + H+ + NADH ⇌ (S)-3-Hydroxytetradecanoyl-CoA + NAD+ in the cytosol. 3-hydroxyacyl-CoA dehydrogenase (3-oxotetradecanoyl-CoA) (EC 1.1.1.35), encoded by WP_084288983.1 or WP_084290190.1.
- (S)-3-Hydroxytetradecanoyl-CoA ⇌ H2O + Trans-Tetradec-2-enoyl-CoA in the cytosol. 3-hydroxyacyl-CoA dehydratase (3-hydroxytetradecanoyl-CoA) (EC 4.2.1.74), encoded by WP_084288334.1 or WP_084288678.1.
- FAD + Tetradecanoyl-CoA (n-C14:0CoA) ⇌ FADH2 + Trans-Tetradec-2-enoyl-CoA in the cytosol. Acyl-CoA dehydrogenase (tetradecanoyl-CoA) (EC 1.3.99.3), encoded by WP_084288481.1.
- Tetradecenoyl-CoA (n-C14:1CoA) ⇌ Trans-Tetradec-2-enoyl-CoA in the cytosol. 3-cis-2-trans-enoyl-CoA isomerase (EC 5.3.3.8), encoded by WP_084288334.1 or WP_084288678.1.
- Acetyl-CoA + Tetradecanoyl-CoA (n-C14:0CoA) ⇌ 3-Oxohexadecanoyl-CoA + CoA in the cytosol. Acetyl-CoA C-acyltransferase (tetradecanoyl-CoA) (r) (EC 2.3.1.9), encoded by WP_084288984.1 or WP_084289244.1.
- 3-Oxohexadecanoyl-CoA + H+ + NADH ⇌ (S)-3-Hydroxyhexadecanoyl-CoA + NAD+ in the cytosol. 3-hydroxyacyl-CoA dehydrogenase (3-oxohexadecanoyl-CoA) (EC 1.1.1.35), encoded by WP_084288983.1 or WP_084290190.1.
- (S)-3-Hydroxyhexadecanoyl-CoA ⇌ H2O + Trans-Hexadec-2-enoyl-CoA in the cytosol. 3-hydroxyacyl-CoA dehydratase (3-hydroxyhexadecanoyl-CoA) (EC 4.2.1.74), encoded by WP_084288334.1 or WP_084288678.1.
- FAD + Palmitoyl-CoA (n-C16:0CoA) ⇌ FADH2 + Trans-Hexadec-2-enoyl-CoA in the cytosol. Acyl-CoA dehydrogenase (hexadecanoyl-CoA) (EC 1.3.99.3), encoded by WP_084288481.1.
- Hexadecenoyl-CoA (n-C16:1CoA) ⇌ Trans-Hexadec-2-enoyl-CoA in the cytosol. 3-cis-2-trans-enoyl-CoA isomerase (EC 5.3.3.8), encoded by WP_084288334.1 or WP_084288678.1.
- 3-Oxooctadecanoyl-CoA + CoA ⇌ Acetyl-CoA + Palmitoyl-CoA (n-C16:0CoA) in the cytosol. Acetyl-CoA acyltransferase (hexadecanoyl-CoA), (r), encoded by WP_084289244.1.
- Acetyl-CoA + ATP + Bicarbonate → ADP + H+ + Malonyl-CoA + Phosphate in the cytosol. Acetyl-CoA carboxylase (EC 6.4.1.2), encoded by (WP_084287506.1 and WP_084290811.1) or (WP_084287077.1 and WP_084287581.1 and WP_084288920.1 and WP_084288921.1).
- Acyl carrier protein + Malonyl-CoA ⇌ CoA + Malonyl-[acyl-carrier protein] in the cytosol. Malonyl-CoA-ACP transacylase (EC 2.3.1.86), encoded by WP_084290742.1.
- Acetyl-ACP + H+ + Malonyl-[acyl-carrier protein] → Acyl carrier protein + Acetoacetyl-ACP + CO2 in the cytosol. Beta-ketoacyl-ACP synthase (EC 2.3.1.86), encoded by WP_084288614.1 or WP_084288717.1 or WP_084288922.1 or WP_084291652.1 or (WP_084288614.1 and WP_084288717.1).
- Acyl carrier protein + Acetyl-CoA ⇌ Acetyl-ACP + CoA in the cytosol. Acetyl-CoA ACP transacylase (EC 2.3.1.86), encoded by WP_084288338.1 or WP_084288614.1 or WP_084288717.1 or WP_084288922.1 or (WP_008241990.1 and WP_084288338.1).
- Acetyl-CoA + H+ + Malonyl-[acyl-carrier protein] → Acetoacetyl-ACP + CO2 + CoA in the cytosol. Beta-ketoacyl-ACP synthase (2) (EC 2.3.1.180), encoded by WP_084288338.1 or WP_084288717.1 or WP_084288922.1 or (WP_084288614.1 and WP_084288717.1).
- Dodecanoyl-ACP (n-C12:0ACP) + 2 H+ + Malonyl-[acyl-carrier protein] + NADPH → (R)-3-Hydroxytetradecanoyl-[acyl-carrier protein] + Acyl carrier protein + CO2 + NADP+ in the cytosol. 3-hydroxy-myristoyl-ACP synthesis, encoded by (WP_084288717.1 and WP_084291195.1) or (WP_084288614.1 and WP_084288717.1 and WP_084290845.1) or (WP_084288614.1 and WP_084288717.1 and WP_084291606.1).
- H+ + Malonyl-[acyl-carrier protein] → Acetyl-ACP + CO2 in the cytosol. Malonyl-ACP decarboxylase (EC 4.1.1.87), encoded by WP_084288717.1 or WP_084288922.1 or WP_084291652.1.
- Dodecanoyl-CoA (n-C12:0CoA) + FAD → Trans-Dodec-2-enoyl-CoA + FADH2 in the cytosol. Acyl-CoA dehydrogenase (dodecanoyl-CoA) (EC 1.3.99.3), encoded by WP_084288481.1.
- (S)-3-Hydroxydodecanoyl-CoA ⇌ Trans-Dodec-2-enoyl-CoA + H2O in the cytosol. 3-hydroxyacyl-CoA dehydratase (3-hydroxydodecanoyl-CoA) (EC 4.2.1.74), encoded by WP_084288334.1 or WP_084288678.1.
- FAD + Stearoyl-CoA (n-C18:0CoA) ⇌ FADH2 + Trans-Octadec-2-enoyl-CoA in the cytosol. Acyl-CoA dehydrogenase (octadecanoyl-CoA), encoded by WP_084288481.1.
- Octadecenoyl-CoA (n-C18:1CoA) ⇌ Trans-Octadec-2-enoyl-CoA in the cytosol. 3-cis-2-trans-enoyl-CoA isomerase (EC 5.3.3.8), encoded by WP_084288334.1 or WP_084288678.1.
- (S)-3-Hydroxyoctadecanoyl-CoA ⇌ H2O + Trans-Octadec-2-enoyl-CoA in the cytosol. 3-hydroxyacyl-CoA dehydratase (3-hydroxyoctadecanoyl-CoA) (EC 4.2.1.134), encoded by WP_084288334.1 or WP_084288678.1.
- 3-Oxododecanoyl-CoA + H+ + NADH ⇌ (S)-3-Hydroxydodecanoyl-CoA + NAD+ in the cytosol. 3-hydroxyacyl-CoA dehydrogenase (3-oxododecanoyl-CoA) (EC 1.1.1.35), encoded by WP_084288983.1 or WP_084290190.1.
- 3-Oxooctadecanoyl-CoA + H+ + NADH ⇌ (S)-3-Hydroxyoctadecanoyl-CoA + NAD+ in the cytosol. 3-hydroxyacyl-CoA dehydrogenase (3-oxooctadecanoyl-CoA), peroxisomal (EC 1.1.1.35), encoded by WP_084290190.1.

Genes: WP_084288984.1, WP_084289244.1, WP_084287506.1, WP_084290811.1, WP_084287077.1, WP_084287581.1, WP_084288920.1, WP_084288921.1, WP_084288481.1, WP_084288338.1, WP_084288614.1, WP_084288717.1, WP_084288922.1, WP_008241990.1, WP_084288334.1, WP_084288678.1, WP_084290190.1, WP_084288983.1, WP_084291652.1, WP_084291195.1, WP_084290845.1, WP_084291606.1, WP_084290742.1

Subsystem: Membrane Lipid Metabolism